A KEGG organism pathway
Organism: Parathermosynechococcus lividus (Prokaryotes > Bacteria > Cyanobacteriota > Parathermosynechococcus)
The steps and any description are KEGG's general ones. This genome's genes are matched to them by orthology.

[Reaction sequence 1]
1. Lycopene <=> gamma-Carotene (R05341, EC 5.5.1.19). Catalysed by lycopene cyclase CruA: BRW62_07605.
2. gamma-Carotene <=> beta-Carotene (R03824, EC 5.5.1.19). Catalysed by lycopene cyclase CruA: BRW62_07605.
3. beta-Carotene => beta-Cryptoxanthin. beta-Carotene + 2 Reduced ferredoxin + H+ + Oxygen <=> beta-Cryptoxanthin + 2 Oxidized ferredoxin + H2O (R07558, EC 1.14.13.-). Catalysed by beta-carotene hydroxylase: BRW62_02675.
4. beta-Cryptoxanthin => Zeaxanthin. beta-Cryptoxanthin + 2 Reduced ferredoxin + H+ + Oxygen <=> Zeaxanthin + 2 Oxidized ferredoxin + H2O (R07559, EC 1.14.13.-). Catalysed by beta-carotene hydroxylase: BRW62_02675.

[Further reactions]
- 15-cis-Phytoene => 15,9'-dicis-Phytofluene. 15-cis-Phytoene + Plastoquinone <=> 15,9'-dicis-Phytofluene + Plastoquinol (R09653, EC 1.3.5.5). Catalysed by 15-cis-phytoene desaturase: BRW62_02990.
- 15,9'-dicis-Phytofluene => 9,15,9'-tricis-zeta-Carotene. 15,9'-dicis-Phytofluene + Plastoquinone <=> 9,15,9'-tricis-zeta-Carotene + Plastoquinol (R09654, EC 1.3.5.5). Catalysed by 15-cis-phytoene desaturase: BRW62_02990.
- 9,15,9'-tricis-zeta-Carotene <=> 9,9'-dicis-zeta-Carotene (R09655, EC 5.2.1.12). Catalysed by zeta-carotene isomerase: BRW62_09130.
- 9,9'-dicis-zeta-Carotene => 7,9,9'-tricis-Neurosporene. 9,9'-dicis-zeta-Carotene + Quinone <=> 7,9,9'-tricis-Neurosporene + Hydroquinone (R09656, EC 1.3.5.6). Catalysed by zeta-carotene desaturase: BRW62_02590.
- 7,9,9'-tricis-Neurosporene => 7,9,7',9'-tetracis-Lycopene. 7,9,9'-tricis-Neurosporene + Quinone <=> 7,9,7',9'-tetracis-Lycopene + Hydroquinone (R09658, EC 1.3.5.6). Catalysed by zeta-carotene desaturase: BRW62_02590.
- all-trans-Phytofluene => all-trans-zeta-Carotene. all-trans-Phytofluene + Acceptor <=> all-trans-zeta-Carotene + Reduced acceptor (R04787, EC 1.3.5.5). Catalysed by 15-cis-phytoene desaturase: BRW62_02990.
- all-trans-zeta-Carotene => all-trans-Neurosporene. all-trans-zeta-Carotene + Reduced acceptor + Oxygen <=> all-trans-Neurosporene + 2 H2O + Acceptor (R04798, EC 1.3.5.6). Catalysed by zeta-carotene desaturase: BRW62_02590.
- all-trans-Neurosporene => Lycopene. all-trans-Neurosporene + Reduced acceptor + Oxygen <=> Lycopene + Acceptor + 2 H2O (R04800, EC 1.3.5.6). Catalysed by zeta-carotene desaturase: BRW62_02590.
- 15-cis-Phytoene => all-trans-Phytofluene. all-trans-Phytoene + Acceptor <=> all-trans-Phytofluene + Reduced acceptor (R04786, EC 1.3.5.5). Catalysed by 15-cis-phytoene desaturase: BRW62_02990.
- (2'S)-Deoxymyxol 2'-alpha-L-fucoside <=> (3R,2'S)-Myxol 2'-alpha-L-fucoside (R07556, EC 1.14.13.-). Catalysed by beta-carotene hydroxylase: BRW62_02675.
- (2'S)-Deoxymyxol 2'-(2,4-di-O-methyl-alpha-L-fucoside) <=> (3R,2'S)-Myxol 2'-(2,4-di-O-methyl-alpha-L-fucoside) (R07554, EC 1.14.13.-). Catalysed by beta-carotene hydroxylase: BRW62_02675.
- Echinenone => 3'-Hydroxyechinenone. Echinenone + 2 Reduced ferredoxin + H+ + Oxygen <=> 3'-Hydroxyechinenone + 2 Oxidized ferredoxin + H2O (R07561, EC 1.14.13.-). Catalysed by beta-carotene hydroxylase: BRW62_02675.

The pathway described above: Carotenoid biosynthesis - Parathermosynechococcus lividus
KEGG pathway slw00906
Class: Metabolism > Metabolism of terpenoids and polyketides

[Modules complete in this genome]
- Zeaxanthin biosynthesis, lycopene => beta-carotene => zeaxanthin (M01045)
